Galactose metabolism in Muricaecibacterium torontonense

Class: Carbohydrate metabolism. Proteins placed by automatic annotation (unreviewed entries).

Member: UDP-glucose 4-epimerase (EC 5.1.3.2). Genes: galE (E5334_04720, A0A4S2F1E3)
  UDP-alpha-D-glucose = UDP-alpha-D-galactose [RHEA:22168]
